Organism: Homo sapiens

Predicted complexes listed under this subunit:
- [this subunit], KATNAL1, KATNBL1 [hu.MAP3]

Subunit: KATNA1